Pyridoxal phosphate biosynthesis in Allocoleopsis franciscana PCC 7113

Genome GCF_000317515.1 (Cyanobacteriota); 4 of 8 orthologous groups present.

- dxs, Deoxyxylulose-5-phosphate synthase (COG1154; EC 2.2.1.7): MIC7113_RS30015 (WP_015185954.1, 635 aa)
- pdxA, 4-hydroxy-L-threonine phosphate dehydrogenase PdxA (COG1995; EC 1.1.1.262): MIC7113_RS27235 (WP_041781334.1, 369 aa)
- pdxJ, Pyridoxine 5'-phosphate synthase PdxJ (COG0854; EC 2.6.99.2): MIC7113_RS15440 (WP_015183088.1, 240 aa)
- pdxH, Pyridoxine/pyridoxamine 5'-phosphate oxidase (COG0259; EC 1.4.3.5): MIC7113_RS03220 (WP_015180741.1, 212 aa)
Not found in this genome: PdxB (COG1052), pdxK (COG2240), SNZ1 (COG0214), SNZ2 (COG0311)
